Path2Models BMID000000140508: Porphyrin and chlorophyll metabolism
Organism: Methylobacterium extorquens (strain ATCC 14718 / DSM 1338 / AM1)
73 reactions and 87 genes.
The model assigns no subsystems; reactions are grouped by the KEGG pathway of their KEGG reaction, so a group may be only a fragment of its pathway. Arrows are two-way because the pipeline did not curate directions.

1. succinyl-CoA:glycine C-succinyltransferase (decarboxylating), EC 2.3.1.37
   H(+) + glycine + succinyl-CoA(5-) <-> CoA + CO(2) + 5-aminolevulinate  (intracellular)
   Genes: Mex_1p1968 or Mex_1p5261 or Mex_2p1124

2. 5-aminolevulinate hydro-lyase (adding 5-aminolevulinate and cyclizing; porphobilinogen-forming), EC 4.2.1.24
   H(+) + 2 H2O + porphobilinogen(1-) <-> 2 5-aminolevulinate  (intracellular)
   Genes: Mex_1p4633 or MetaCyc_GBY6_4377_MONOMER

3. (S)-4-Amino-5-oxopentanoate 4,5-aminomutase, EC 5.4.3.8
   5-aminolevulinate <-> (S)-4-amino-5-oxopentanoic acid zwitterion  (intracellular)
   Genes: MetaCyc_GBY6_4209_MONOMER

4. L-glutamate-semialdehyde: NADP+ oxidoreductase(L-glutamyl-tRNA(Glu)-forming), EC 1.2.1.70
   H(+) + NADPH + L-glutamyl-tRNA(Glu) <-> (S)-4-amino-5-oxopentanoic acid zwitterion + NADP(+) + tRNA(Glu)  (intracellular)

5. magnesium-protoporphyrin-IX 13-monomethyl ester,NADPH:oxygen oxidoreductase (hydroxylating), EC 1.14.13.81
   2 H2O + NADP(+) + divinyl protochlorophyllide a <-> H(+) + dioxygen + NADPH + 131-oxo-magnesium-protoporphyrin IX 13-monomethyl ester  (intracellular)
   Genes: Mex_1p5263 or Mex_1p4454 or MetaCyc_GBY6_4990_MONOMER

6. R06270
   AH2 + divinyl protochlorophyllide a <-> an oxidized electron acceptor + 131-oxo-magnesium-protoporphyrin IX 13-monomethyl ester  (intracellular)
   Genes: Mex_1p4454 or Mex_1p5263

7. R06269
   AH2 + 131-oxo-magnesium-protoporphyrin IX 13-monomethyl ester <-> an oxidized electron acceptor + 131-hydroxy-magnesium-protoporphyrin IX 13-monomethyl ester  (intracellular)
   Genes: Mex_1p4454 or Mex_1p5263

8. R06268
   H2O + an oxidized electron acceptor + magnesium-protoporphyrin IX 13-monomethyl ester <-> AH2 + 131-hydroxy-magnesium-protoporphyrin IX 13-monomethyl ester  (intracellular)
   Genes: Mex_1p4454 or Mex_1p5263

9. magnesium-protoporphyrin-IX 13-monomethyl ester,NADPH:oxygen oxidoreductase (hydroxylating), EC 1.14.13.81
   2 H2O + NADP(+) + 131-oxo-magnesium-protoporphyrin IX 13-monomethyl ester <-> H(+) + dioxygen + NADPH + 131-hydroxy-magnesium-protoporphyrin IX 13-monomethyl ester  (intracellular)
   Genes: Mex_1p5263 or Mex_1p4454 or MetaCyc_GBY6_4990_MONOMER

10. magnesium-protoporphyrin-IX 13-monomethyl ester,NADPH:oxygen oxidoreductase (hydroxylating), EC 1.14.13.81
   H2O + NADP(+) + 131-hydroxy-magnesium-protoporphyrin IX 13-monomethyl ester <-> H(+) + dioxygen + NADPH + magnesium-protoporphyrin IX 13-monomethyl ester  (intracellular)
   Genes: Mex_1p5263 or Mex_1p4454 or MetaCyc_GBY6_4990_MONOMER

11. S-adenosyl-L-methionine:magnesium-protoporphyrin-IX O-methyltransferase, EC 2.1.1.11
   S-adenosyl-L-homocysteine + magnesium-protoporphyrin IX 13-monomethyl ester <-> S-adenosyl-L-methionine + Mg-protoporphyrin  (intracellular)
   Genes: Mex_1p5269 or MetaCyc_GBY6_4996_MONOMER

12. coproporphyrinogen-III:S-adenosyl-L-methionine oxidoreductase(decarboxylating), EC 1.3.99.22
   2 CO(2) + 2 5'-deoxyadenosine + protoporphyrinogen(2-) + 2 L-methionine zwitterion <-> 2 S-adenosyl-L-methionine + coproporphyrinogen III(4-)  (intracellular)
   Genes: Mex_1p0319 or Mex_1p0498 or MetaCyc_GBY6_303_MONOMER

13. S-adenosyl-L-methionine:uroporphyrin-III C-methyltransferase, EC 2.1.1.107
   H(+) + 2 S-adenosyl-L-homocysteine + dihydrosirohydrochlorin <-> 2 S-adenosyl-L-methionine + uroporphyrinogen III(8-)  (intracellular)
   Genes: Mex_1p3434

14. S-adenosyl-L-methionine:cobalt-factor-II C20-methyltransferase, EC 2.1.1.151
   H(+) + S-adenosyl-L-homocysteine + cobalt-factor III <-> S-adenosyl-L-methionine + cobalt-sirohydrochlorin  (intracellular)
   Genes: Mex_1p1325

15. R05809, EC 2.1.1.131
   S-adenosyl-L-homocysteine + cobalt-precorrin 4 <-> S-adenosyl-L-methionine + cobalt-precorrin 3  (intracellular)
   Genes: Mex_1p1324

16. cobalt-precorrin-4 methyltransferase, EC 2.1.1.133
   H(+) + S-adenosyl-L-homocysteine + cobalt-precorrin 5 <-> S-adenosyl-L-methionine + cobalt-precorrin 4  (intracellular)
   Genes: Mex_1p0804

17. S-adenosyl-L-methionine:precorrin-4 C20-methyltransferase, EC 2.1.1.130
   H(+) + precorrin-3A(7-) + S-adenosyl-L-homocysteine <-> S-adenosyl-L-methionine + dihydrosirohydrochlorin  (intracellular)
   Genes: Mex_1p1325

18. S-adenosyl-L-methionine:precorrin-3B C17-methyltransferase, EC 2.1.1.131
   2 H(+) + precorrin-4(8-) + S-adenosyl-L-homocysteine <-> precorrin-3B(7-) + S-adenosyl-L-methionine  (intracellular)
   Genes: Mex_1p1324

19. S-adenosyl-L-methionine:precorrin-4 C11 methyltransferase, EC 2.1.1.133
   H(+) + precorrin-5(8-) + S-adenosyl-L-homocysteine <-> precorrin-4(8-) + S-adenosyl-L-methionine  (intracellular)
   Genes: Mex_1p0804 or MetaCyc_GBY6_787_MONOMER

20. R05219, EC 2.1.1.152
   2 H(+) + precorrin-6A + S-adenosyl-L-homocysteine + acetate <-> precorrin-5(8-) + S-adenosyl-L-methionine + H2O  (intracellular)
   Genes: Mex_1p3613

21. S-Adenosyl-L-methionine:1-precorrin-6Y C5,15-methyltransferase (C-12-decarboxylating), EC 2.1.1.132
   2 H(+) + CO(2) + precorrin-8X(7-) + 2 S-adenosyl-L-homocysteine <-> 2 S-adenosyl-L-methionine + precorrin-6B  (intracellular)
   Genes: Mex_1p0799 or MetaCyc_GBY6_782_MONOMER

22. R09062
   S-adenosyl-L-homocysteine + Bacteriochlorophyllide d <-> 3-Vinylbacteriochlorophyllide d + S-adenosyl-L-methionine + H2O  (intracellular)
   Genes: Mex_1p5274

23. precorrin-6Y:NADP+ oxidoreductase, EC 1.3.1.54
   H(+) + H(+) + precorrin-6A + NADPH <-> NADP(+) + precorrin-6B  (intracellular)
   Genes: Mex_1p5173

24. R05812, EC 1.3.1.54
   H(+) + cobalt-precorrin-6A + NADPH <-> NADP(+) + cobalt-dihydro-precorrin 6  (intracellular)
   Genes: Mex_1p5173

25. R09058
   3 H(+) + H(+) + Geranylgeranyl diphosphate + 3 NADPH + Bacteriochlorophyllide a <-> diphosphate(3-) + bacteriochlorophyll a + 3 NADP(+)  (intracellular)
   Genes: Mex_1p5277 or Mex_1p5279

26. R09057
   3 H(+) + Bacteriochlorophyllide b + Geranylgeranyl diphosphate + 3 NADPH <-> diphosphate(3-) + 3 NADP(+) + Bacterio-chlorophyll b  (intracellular)
   Genes: Mex_1p5277 or Mex_1p5279

27. Chlorophyllide-a:NADP+ 7,8-oxidoreductase, EC 1.3.1.33
   H(+) + NADPH + monovinyl protochlorophyllide a <-> NADP(+) + chlorophyllide a  (intracellular)
   Genes: Mex_1p5270 or Mex_1p5272 or Mex_1p5273 or MetaCyc_GBY6_4999_MONOMER or MetaCyc_GBY6_5000_MONOMER

28. chlorophyllide-a:phytyl-diphosphate phytyltransferase, EC 2.5.1.62, 3.1.1.14
   H(+) + diphosphate(3-) + chlorophyll a <-> H(+) + chlorophyllide a + Phytyl diphosphate  (intracellular)
   Genes: Mex_1p5277

29. ATP-dependent ferredoxin:protochlorophyllide-a 7,8-oxidoreductase, EC 1.3.7.7
   reduced ferredoxin + 2 ATP + chlorophyllide a <-> oxidized ferredoxin + 2 ADP + 2 phosphate + monovinyl protochlorophyllide a  (intracellular)
   Genes: Mex_1p5270 or Mex_1p5272 or Mex_1p5273

30. chlorophyllide-a:NADP+ oxidoreductase, EC 1.3.1.33, 1.3.1.75
   H(+) + NADPH + divinyl protochlorophyllide a <-> NADP(+) + monovinyl protochlorophyllide a  (intracellular)

31. chlorophyllide-a:NADP+ 7,8-oxidoreductase, EC 1.3.1.33
   H(+) + NADPH + divinyl protochlorophyllide a <-> Divinyl chlorophyllide a + NADP(+)  (intracellular)
   Genes: MetaCyc_GBY6_4999_MONOMER or MetaCyc_GBY6_5000_MONOMER

32. 3-vinylbacteriochlorophyllide-a:ferredoxin oxidoreductase
   reduced ferredoxin + chlorophyllide a <-> 3-Vinylbacteriochlorophyllide a + oxidized ferredoxin  (intracellular)
   Genes: Mex_1p2927 or Mex_1p2928 or Mex_1p2929

33. 3-hydroxyethylbacteriochlorophyllide-a hydro-lyase (3-vinylbacteriochlorophyllide-a-forming), EC 4.2.1.-
   3-Vinylbacteriochlorophyllide a + H2O <-> 3-Hydroxyethylbacteriochlorophyllide a  (intracellular)
   Genes: Mex_1p5274

34. 3-hydroxyethylbacteriochlorophyllide-a:ferredoxin oxidoreductase
   reduced ferredoxin + 3-hydroxyethylchlorophyllide a <-> oxidized ferredoxin + 3-Hydroxyethylbacteriochlorophyllide a  (intracellular)
   Genes: Mex_1p2927 or Mex_1p2928 or Mex_1p2929

35. R09055, EC 1.-.-.-
   3-Hydroxyethylbacteriochlorophyllide a <-> Bacteriochlorophyllide a  (intracellular)
   Genes: Mex_1p2926

36. 3-hydroxyethylchlorophyllide-a hydro-lyase (chlorophyllide-a-forming), EC 4.2.1.-
   H2O + chlorophyllide a <-> 3-hydroxyethylchlorophyllide a  (intracellular)
   Genes: Mex_1p5274 or MetaCyc_GBY6_5001_MONOMER

37. chlorophyll chlorophyllidohydrolase, EC 3.1.1.14
   H2O + chlorophyll a <-> H(+) + phytol + chlorophyllide a  (intracellular)
   Genes: Mex_1p5277

38. chlorophyll chlorophyllidohydrolase, EC 3.1.1.14
   H(+) + phytol + chlorophyllide b <-> chlorophyll b + H2O  (intracellular)
   Genes: Mex_1p5277

39. chlorophyllide-b:phytyl-diphosphate phytyltransferase, EC 2.5.1.-, 2.5.1.62
   H(+) + chlorophyll b + diphosphate(3-) <-> H(+) + Phytyl diphosphate + chlorophyllide b  (intracellular)
   Genes: Mex_1p5277

40. protoheme IX farnesyltransferase, EC 2.5.1.-
   H2O + heme b + Farnesyl diphosphate <-> diphosphate(3-) + ferroheme o  (intracellular)
   Genes: Mex_1p3472 or MetaCyc_GBY6_3308_MONOMER

41. R07412
   ferroheme o <-> heme a  (intracellular)
   Genes: Mex_1p1500

42. L-glutamate:tRNA(Glu) ligase (AMP-forming), EC 6.1.1.17, 6.1.1.24
   ATP + L-glutamate + tRNA(Glu) <-> diphosphate(3-) + AMP + L-glutamyl-tRNA(Glu)  (intracellular)
   Genes: Mex_1p5130 or Mex_1p5208 or MetaCyc_GBY6_773_MONOMER or MetaCyc_GBY6_4857_MONOMER or MetaCyc_GBY6_4935_MONOMER

43. R05222, EC 2.7.7.62
   H(+) + GTP + adenosylcobinamide phosphate(1-) <-> diphosphate(3-) + adenosylcobinamide-GDP  (intracellular)
   Genes: Mex_1p1336 or MetaCyc_GBY6_1276_MONOMER

44. R05223, EC 2.7.8.26
   H(+) + GMP(3-) + adenosylcobalamin <-> adenosylcobinamide-GDP + alpha-ribazole  (intracellular)
   Genes: Mex_1p0681 or MetaCyc_GBY6_661_MONOMER

45. R04594, EC 3.1.3.73
   alpha-ribazole + phosphate <-> alpha-ribazole 5'-phosphate(2-) + H2O  (intracellular)

46. Nicotinate-nucleotide:dimethylbenzimidazole phospho-D-ribosyltransferase, EC 2.4.2.21
   H(+) + alpha-ribazole 5'-phosphate(2-) + nicotinate <-> 5,6-dimethylbenzimidazole + nicotinate beta-D-ribonucleotide  (intracellular)
   Genes: Mex_1p0682 or MetaCyc_GBY6_662_MONOMER

47. precorrin-3A,NADH:oxygen oxidoreductase (20-hydroxylating), EC 1.14.13.83
   H(+) + NADH(2-) + precorrin-3A(7-) + dioxygen <-> precorrin-3B(7-) + H2O + NAD(+)  (intracellular)
   Genes: Mex_1p1327

48. S-Adenosyl-L-methionine:uroporphyrin-III C-methyltransferase, EC 1.3.1.76, 2.1.1.107
   H(+) + NADH(2-) + sirohydrochlorin <-> NAD(+) + dihydrosirohydrochlorin  (intracellular)
   Genes: Mex_1p3434

49. Uroporphyrinogen-III carboxy-lyase, EC 4.1.1.37
   4 H(+) + uroporphyrinogen III(8-) <-> 4 CO(2) + coproporphyrinogen III(4-)  (intracellular)
   Genes: Mex_1p1385 or MetaCyc_GBY6_1325_MONOMER

50. Coproporphyrinogen:oxygen oxidoreductase(decarboxylating), EC 1.3.3.3
   2 H(+) + dioxygen + coproporphyrinogen III(4-) <-> 2 CO(2) + 2 H2O + protoporphyrinogen(2-)  (intracellular)
   Genes: Mex_1p0498 or Mex_1p0319 or MetaCyc_GBY6_481_MONOMER

51. Uroporphyrinogen I carboxy-lyase, EC 4.1.1.37
   4 H(+) + uroporphyrinogen I <-> 4 CO(2) + coproporphyrinogen I  (intracellular)
   Genes: Mex_1p1385 or MetaCyc_GBY6_1325_MONOMER

52. L-threonine-O-3-phosphate carboxy-lyase, EC 4.1.1.81
   H(+) + O-phosphonato-L-threonine(2-) <-> CO(2) + (R)-1-ammoniopropan-2-yl phosphate(1-)  (intracellular)
   Genes: MetaCyc_GBY6_4904_MONOMER

53. adenosylcobyric acid:(R)-1-aminopropan-2-yl phosphate ligase, EC 6.3.1.10
   H(+) + ADP + adenosylcobinamide phosphate(1-) + phosphate <-> (R)-1-ammoniopropan-2-yl phosphate(1-) + ATP + adenosylcobyrate  (intracellular)
   Genes: Mex_1p5175 or Mex_1p5176 or MetaCyc_GBY6_4903_MONOMER

54. R05225, EC 6.3.5.10
   4 H(+) + 4 ADP + adenosylcobyrate + 4 L-glutamate + 4 phosphate <-> adenosylcob(III)yrinate a,c-diamide + 4 H2O + 4 ATP + 4 L-glutamine zwitterion  (intracellular)
   Genes: Mex_1p5174 or MetaCyc_GBY6_4902_MONOMER

55. ATP:cob(I)yrinic acid-a,c-diamide Cobeta-adenosyltransferase, EC 2.5.1.17
   H(+) + ATP + Cob(I)yrinate a,c diamide <-> adenosylcob(III)yrinate a,c-diamide + triphosphate(4-)  (intracellular)
   Genes: Mex_1p1337

56. ATP:cobinamide Cobeta-adenosyltransferase, EC 2.5.1.17
   H(+) + cob(I)inamide + ATP <-> triphosphate(4-) + adenosylcobinamide  (intracellular)
   Genes: Mex_1p1337 or MetaCyc_GBY6_1277_MONOMER or MetaCyc_GBY6_1373_MONOMER

57. R05221, EC 2.7.1.156
   H(+) + ADP + adenosylcobinamide phosphate(1-) <-> ATP + adenosylcobinamide  (intracellular)
   Genes: Mex_1p1336

58. R06558, EC 2.7.1.156
   H(+) + GTP + adenosylcobinamide <-> H(+) + GDP(2-) + adenosylcobinamide phosphate(1-)  (intracellular)
   Genes: Mex_1p1336

59. adenosylcobyric acid:(R)-1-aminopropan-2-ol ligase (ADP-forming), EC 6.3.1.10
   H(+) + adenosylcobinamide + ADP + phosphate <-> (2R)-2-hydroxypropylammonium + ATP + adenosylcobyrate  (intracellular)
   Genes: Mex_1p5175 or Mex_1p5176

60. adenosylcobinamide amidohydrolase, EC 3.5.1.90
   H2O + adenosylcobinamide <-> (2R)-2-hydroxypropylammonium + adenosylcobyrate  (intracellular)
   Genes: Mex_1p5175 or Mex_1p5176

61. ATP:cob(I)alamin Co-beta-adenosyltransferase, EC 2.5.1.17
   H(+) + ATP + cob(I)alamin <-> triphosphate(4-) + adenosylcobalamin  (intracellular)
   Genes: MetaCyc_GBY6_1277_MONOMER or MetaCyc_GBY6_1373_MONOMER

62. R05224, EC 6.3.5.9
   2 H2O + 2 ATP + 2 L-glutamine zwitterion + hydrogenobyrinate <-> 2 H(+) + 2 ADP + 2 L-glutamate + 2 phosphate + hydrogenobyrinate a,c-diamide  (intracellular)
   Genes: Mex_1p0805 or MetaCyc_GBY6_6320_MONOMER or MetaCyc_GBY6_788_MONOMER or MetaCyc_GBY6_4963_MONOMER

63. cobyrinate:L-glutamine amido-ligase (ADP-forming), EC 6.3.5.11
   2 H(+) + 2 ADP + 2 L-glutamate + 2 phosphate + cob(II)yrinic acid a,c diamide(4-) <-> cob(II)yrinate(6-) + 2 H2O + 2 ATP + 2 L-glutamine zwitterion  (intracellular)
   Genes: Mex_1p0805

64. R05814, EC 5.4.1.2
   cob(II)yrinate(6-) <-> cobalt-precorrin-8X  (intracellular)
   Genes: Mex_1p1326

65. hydrogenobyrinic-acid-a,c-diamide:cobalt cobalt-ligase (ADP-forming), EC 6.6.1.2
   H2O + ATP + Co(2+) + hydrogenobyrinate a,c-diamide <-> 3 H(+) + ADP + phosphate + cob(II)yrinic acid a,c diamide(4-)  (intracellular)
   Genes: Mex_1p1328 or Mex_1p3440 or Mex_1p3441 or MetaCyc_GBY6_1268_MONOMER or MetaCyc_GBY6_3276_MONOMER or MetaCyc_GBY6_3277_MONOMER

66. protoporphyrinogen-IX:oxygen oxidoreductase, EC 1.3.3.4
   3 hydrogen peroxide + Protoporphyrin <-> protoporphyrinogen(2-) + 3 dioxygen  (intracellular)

67. Hydroxymethylbilane hydro-lyase(cyclizing), EC 4.2.1.75
   H2O + uroporphyrinogen III(8-) <-> preuroporphyrinogen(8-)  (intracellular)
   Genes: Mex_1p0559

68. porphobilinogen:(4-[2-carboxyethyl]-3-[carboxymethyl]pyrrol-2-yl)methyltransferase (hydrolysing), EC 2.5.1.61, 4.2.1.24, 4.3.1.8
   H2O + 4 porphobilinogen(1-) <-> 4 NH4(+) + preuroporphyrinogen(8-)  (intracellular)
   Genes: Mex_1p5307

69. Magnesium-protoporphyrin IX chelatase, EC 6.6.1.1
   H2O + ATP + Mg(2+) + Protoporphyrin <-> 3 H(+) + ADP + phosphate + Mg-protoporphyrin  (intracellular)
   Genes: Mex_1p2470 or Mex_1p3217 or Mex_1p5271 or MetaCyc_GBY6_2336_MONOMER or MetaCyc_GBY6_3058_MONOMER or MetaCyc_GBY6_4998_MONOMER

70. protoheme ferro-lyase (protoporphyrin-forming), EC 4.99.1.1
   2 H(+) + heme b <-> Fe(2+) + Protoporphyrin  (intracellular)
   Genes: Mex_1p1363 or MetaCyc_GBY6_1303_MONOMER

71. S-Adenosyl-L-methionine:uroporphyrin-III C-methyltransferase, EC 4.99.1.4
   H(+) + 2 H(+) + siroheme <-> Fe(2+) + sirohydrochlorin  (intracellular)
   Genes: Mex_1p3434 or MetaCyc_GBY6_3270_MONOMER

72. Precorrin 8X 11,12-methylmutase, EC 5.4.1.2
   H(+) + precorrin-8X(7-) <-> hydrogenobyrinate  (intracellular)
   Genes: Mex_1p1326 or MetaCyc_GBY6_1266_MONOMER

73. cobalt-precorrin 5A acylhydrolase, EC 3.7.1.12
   H(+) + acetaldehyde + Cobalt-precorrin 5B <-> 2 H(+) + H2O + cobalt-precorrin 5  (intracellular)
   Genes: Mex_1p0800

Genes: Mex_1p1968, Mex_1p5261, Mex_2p1124, Mex_1p0319, Mex_1p0498, MetaCyc_GBY6_303_MONOMER, Mex_1p4454, Mex_1p5263, MetaCyc_GBY6_4990_MONOMER, MetaCyc_GBY6_481_MONOMER, Mex_1p5277, Mex_1p5270, Mex_1p5272, Mex_1p5273, Mex_1p3472, MetaCyc_GBY6_3308_MONOMER, Mex_1p1363, MetaCyc_GBY6_1303_MONOMER, Mex_1p5269, MetaCyc_GBY6_4996_MONOMER, Mex_1p2470, Mex_1p3217, Mex_1p5271, MetaCyc_GBY6_2336_MONOMER, MetaCyc_GBY6_3058_MONOMER, MetaCyc_GBY6_4998_MONOMER, Mex_1p1385, MetaCyc_GBY6_1325_MONOMER, Mex_1p0559, Mex_1p3434, Mex_1p5307, Mex_1p4633, MetaCyc_GBY6_4377_MONOMER, Mex_1p5130, Mex_1p5208, MetaCyc_GBY6_773_MONOMER, MetaCyc_GBY6_4857_MONOMER, MetaCyc_GBY6_4935_MONOMER, MetaCyc_GBY6_3270_MONOMER, Mex_1p1325, Mex_1p1324, Mex_1p0804, Mex_1p5173, Mex_1p1327, MetaCyc_GBY6_787_MONOMER, Mex_1p3613, Mex_1p1326, MetaCyc_GBY6_1266_MONOMER, Mex_1p0805, MetaCyc_GBY6_6320_MONOMER, MetaCyc_GBY6_788_MONOMER, MetaCyc_GBY6_4963_MONOMER, Mex_1p1328, Mex_1p3440, Mex_1p3441, MetaCyc_GBY6_1268_MONOMER, MetaCyc_GBY6_3276_MONOMER, MetaCyc_GBY6_3277_MONOMER, Mex_1p1337, Mex_1p5174, MetaCyc_GBY6_4902_MONOMER, MetaCyc_GBY6_1277_MONOMER, MetaCyc_GBY6_1373_MONOMER, Mex_1p1336, MetaCyc_GBY6_1276_MONOMER, Mex_1p0681, MetaCyc_GBY6_661_MONOMER, Mex_1p0682, MetaCyc_GBY6_662_MONOMER, Mex_1p1500, Mex_1p5175, Mex_1p5176, MetaCyc_GBY6_4903_MONOMER, Mex_1p0799, MetaCyc_GBY6_782_MONOMER, Mex_1p0800, Mex_1p2927, Mex_1p2928, Mex_1p2929, Mex_1p5274, MetaCyc_GBY6_5001_MONOMER, Mex_1p2926, Mex_1p5279, MetaCyc_GBY6_4999_MONOMER, MetaCyc_GBY6_5000_MONOMER, MetaCyc_GBY6_4209_MONOMER, MetaCyc_GBY6_4904_MONOMER